Organism: Streptomyces argyrophylli. Proteins placed by automatic annotation (unreviewed entries).

Sub-pathway: 7,8-diaminononanoate from 8-amino-7-oxononanoate (SAM route)
Step 1 of 1: adenosylmethionine--8-amino-7-oxononanoate transaminase (EC 2.6.1.62). Genes: bioA (HKX69_30120, A0A6M4PQ47)
  (8S)-8-amino-7-oxononanoate + S-adenosyl-L-methionine = S-adenosyl-4-methylsulfanyl-2-oxobutanoate + (7R,8S)-7,8-diammoniononanoate [RHEA:16861]

Sub-pathway: biotin from 7,8-diaminononanoate
Step 1 of 2: dethiobiotin synthase (EC 6.3.3.3). Genes: bioD (HKX69_30115, A0A6M4PRI0)
  (7R,8S)-7,8-diammoniononanoate + CO2 + ATP = (4R,5S)-dethiobiotin + ADP + phosphate + 3 H(+) [RHEA:15805]
Step 2 of 2: biotin synthase (EC 2.8.1.6). Genes: bioB (HKX69_30125, A0A6M4PU53)
  (4R,5S)-dethiobiotin + (sulfur carrier)-SH + 2 reduced [2Fe-2S]-[ferredoxin] + 2 S-adenosyl-L-methionine = (sulfur carrier)-H + biotin + 2 5'-deoxyadenosine + 2 L-methionine + 2 oxidized [2Fe-2S]-[ferredoxin] [RHEA:22060]

Pathway: biotin biosynthesis (cofactor biosynthesis) in Streptomyces argyrophylli.
